Pathway: Polyketide sugar unit biosynthesis - Streptomyces lavendulae subsp. lavendulae
KEGG pathway slx00523
Organism: Streptomyces lavendulae subsp. lavendulae (Prokaryotes > Bacteria > Actinomycetota > Streptomyces)
The steps and any description are KEGG's general ones. This genome's genes are matched to them by orthology.
Class: Metabolism > Metabolism of terpenoids and polyketides

dTDP-D-forosamine biosynthesis (module M00802, partly present)
1) dTDP-4-oxo-6-deoxy-D-glucose => dTDP-3,4-dioxo-2,6-dideoxy-D-glucose. dTDP-4-oxo-6-deoxy-D-glucose <=> dTDP-3,4-dioxo-2,6-dideoxy-D-glucose + H2O (R05518, EC 4.2.1.159). Catalysed by dTDP-4-dehydro-6-deoxy-alpha-D-glucopyranose 2,3-dehydratase: SLAV_40175.
2) dTDP-3,4-dioxo-2,6-dideoxy-D-glucose => dTDP-4-oxo-2,6-dideoxy-D-glucose. dTDP-3,4-dioxo-2,6-dideoxy-D-glucose + NADPH + H+ <=> dTDP-4-oxo-2,6-dideoxy-D-glucose + NADP+ (R05526, EC 1.1.1.384). Catalysed by dTDP-3,4-didehydro-2,6-dideoxy-alpha-D-glucose 3-reductase: afr2 (SLAV_40170).
3) dTDP-4-oxo-2,6-dideoxy-D-glucose => dTDP-4-oxo-2,3,6-trideoxy-D-glucose. dTDP-4-oxo-2,6-dideoxy-D-glucose + Reduced ferredoxin + H+ <=> dTDP-4-oxo-2,3,6-trideoxy-D-glucose + H2O + Oxidized ferredoxin (R08930, EC 4.2.1.164). Catalysed by dTDP-4-dehydro-2,6-dideoxy-D-glucose 3-dehydratase: vioA (SLAV_40180).
4) dTDP-4-oxo-2,3,6-trideoxy-D-glucose => dTDP-4-amino-2,3,4,6-tetradeoxy-D-glucose. dTDP-4-oxo-2,3,6-trideoxy-D-glucose + L-Glutamate <=> dTDP-4-amino-2,3,4,6-tetradeoxy-D-glucose + 2-Oxoglutarate (R08931, EC 2.6.1.110). Catalysed by dTDP-4-dehydro-2,3,6-trideoxy-D-glucose 4-aminotransferase: arnB2 (SLAV_40480).
5) dTDP-4-amino-2,3,4,6-tetradeoxy-D-glucose => dTDP-D-forosamine. Reaction R08932. No gene is listed for this step.

dTDP-L-Rha biosynthesis, Glc-1P => dTDP-L-Rha (module M00793, partly present)
1) D-Glucose 1-phosphate => dTDP-glucose. dTTP + D-Glucose 1-phosphate <=> Diphosphate + dTDP-glucose (R02328, EC 2.7.7.24). Catalysed by glucose-1-phosphate thymidylyltransferase: rmlA1 (SLAV_08195), rmlA2 (SLAV_40085), rmlA3 (SLAV_40435).
2) dTDP-glucose => dTDP-4-oxo-6-deoxy-D-glucose. dTDP-glucose <=> dTDP-4-oxo-6-deoxy-D-glucose + H2O (R06513, EC 4.2.1.46). Catalysed by dTDP-glucose 4,6-dehydratase: strE2 (SLAV_40185).
3) dTDP-4-oxo-6-deoxy-D-glucose => dTDP-4-dehydro-beta-L-rhamnose. Reaction R06514. No gene is listed for this step.
4) dTDP-4-dehydro-beta-L-rhamnose => dTDP-L-rhamnose. Reaction R02777. No gene is listed for this step.

Further reactions
- dTDP-6-deoxy-beta-L-talose <=> dTDP-L-rhamnose (R10279, EC 5.1.3.25). Catalysed by dTDP-L-rhamnose 4-epimerase: wbiB (SLAV_36540).
